# Chromatin organisation > DNA methylation > RNA-independent DNA methylation > regulatory cofactor (ORTH/VIM)

Organism: Fragaria vesca
Source: MapMan bin assignment (PLAZA 5.0)

Genes assigned to this bin (3):
- FvH4_5g09600
- FvH4_5g24020
- FvH4_4g22630

Identifier: 12.5.2.3
Parent bin: Chromatin organisation > DNA methylation > RNA-independent DNA methylation
